MapMan bin: Protein biosynthesis > ribosome biogenesis > large ribosomal subunit (LSU) > LSU proteome > component uL22
Species: Arabidopsis thaliana
Database: MapMan bin assignment (MapMan store resource 532)
Identifier: 17.1.2.1.23
Parent bin: Protein biosynthesis > ribosome biogenesis > large ribosomal subunit (LSU) > LSU proteome

Genes assigned to this bin (2):
- AT1G27400 (Ribosomal protein L22p/L17e family protein)
- AT1G67430 (Ribosomal protein L22p/L17e family protein)
